Cell Envelope Biosynthesis in Azospirillum brasilense Sp 7
Subsystem of EMBL GEMs Azospirillum brasilense Sp 7, a genome-scale metabolic model of Azospirillum brasilense Sp 7. It holds 118 reactions and 53 genes.
The model file names no subsystems; reactions are grouped by the subsystem or pathway that their identifiers have in BiGG, VMH, KEGG or MetaCyc, so a group may be only a fragment of its pathway.

1. 3-oxoacyl-[acyl-carrier-protein] reductase (n-C4:0), EC 1.1.1.100
   Acetoacetyl-ACP + H+ + Nicotinamide adenine dinucleotide phosphate - reduced <-> (3R)-3-Hydroxyacyl-[acyl-carrier protein] + Nicotinamide adenine dinucleotide phosphate  (cytosol)
   Genes: fabG [WP_014240382_1] or phbB [WP_035669664_1] or OH82_RS09440 [WP_035678969_1] or phbB [WP_035682412_1]

2. 3-hydroxyacyl-[acyl-carrier-protein] dehydratase (n-C4:0), EC 4.2.1.58
   (3R)-3-Hydroxyacyl-[acyl-carrier protein] -> But-2-enoyl-[acyl-carrier protein] + H2O  (cytosol)
   Genes: fabZ [WP_035673111_1]

3. Enoyl-[acyl-carrier-protein] reductase (NADH) (n-C4:0), EC 2.3.1.-
   But-2-enoyl-[acyl-carrier protein] + H+ + Nicotinamide adenine dinucleotide - reduced -> Butyryl-ACP (n-C4:0ACP) + Nicotinamide adenine dinucleotide  (cytosol)
   Genes: fabI [WP_014240318_1] or fabI [WP_035674831_1] or OH82_RS09895 [WP_035677978_1]

4. 3-oxoacyl-[acyl-carrier-protein] synthase (n-C6:0), EC 2.3.1.86
   Butyryl-ACP (n-C4:0ACP) + H+ + Malonyl-[acyl-carrier protein] -> 3-Oxohexanoyl-[acyl-carrier protein] + Acyl carrier protein + CO2  (cytosol)
   Genes: OH82_RS23675 [WP_014240746_1] or OH82_RS25890 [WP_035671846_1] or OH82_RS25875 [WP_035671857_1] or fabF [WP_035673701_1] or OH82_RS00360 [WP_035678947_1] or OH82_RS06990 [WP_035680615_1]

5. 3-oxoacyl-[acyl-carrier-protein] reductase (n-C6:0), EC 2.3.1.86
   3-Oxohexanoyl-[acyl-carrier protein] + H+ + Nicotinamide adenine dinucleotide phosphate - reduced <-> (R)-3-Hydroxyhexanoyl-[acyl-carrier protein] + Nicotinamide adenine dinucleotide phosphate  (cytosol)
   Genes: fabG [WP_014240382_1] or phbB [WP_035669664_1] or OH82_RS09440 [WP_035678969_1] or phbB [WP_035682412_1]

6. 3-hydroxyacyl-[acyl-carrier-protein] dehydratase (n-C6:0), EC 4.2.1.59
   (R)-3-Hydroxyhexanoyl-[acyl-carrier protein] -> H2O + Trans-Hex-2-enoyl-[acyl-carrier protein]  (cytosol)
   Genes: fabZ [WP_035673111_1]

7. Enoyl-[acyl-carrier-protein] reductase (NADH) (n-C6:0), EC 2.3.1.-
   H+ + Nicotinamide adenine dinucleotide - reduced + Trans-Hex-2-enoyl-[acyl-carrier protein] -> Hexanoyl-ACP (n-C6:0ACP) + Nicotinamide adenine dinucleotide  (cytosol)
   Genes: fabI [WP_014240318_1] or fabI [WP_035674831_1] or OH82_RS09895 [WP_035677978_1]

8. 3-oxoacyl-[acyl-carrier-protein] synthase (n-C8:0), EC 2.3.1.86
   H+ + Hexanoyl-ACP (n-C6:0ACP) + Malonyl-[acyl-carrier protein] -> 3-Oxooctanoyl-[acyl-carrier protein] + Acyl carrier protein + CO2  (cytosol)
   Genes: OH82_RS23675 [WP_014240746_1] or OH82_RS25890 [WP_035671846_1] or OH82_RS25875 [WP_035671857_1] or fabF [WP_035673701_1] or OH82_RS00360 [WP_035678947_1] or OH82_RS06990 [WP_035680615_1]

9. 3-oxoacyl-[acyl-carrier-protein] reductase (n-C8:0), EC 2.3.1.86
   3-Oxooctanoyl-[acyl-carrier protein] + H+ + Nicotinamide adenine dinucleotide phosphate - reduced <-> (R)-3-Hydroxyoctanoyl-[acyl-carrier protein] + Nicotinamide adenine dinucleotide phosphate  (cytosol)
   Genes: fabG [WP_014240382_1] or phbB [WP_035669664_1] or OH82_RS09440 [WP_035678969_1] or phbB [WP_035682412_1]

10. 3-hydroxyacyl-[acyl-carrier-protein] dehydratase (n-C8:0), EC 4.2.1.59
   (R)-3-Hydroxyoctanoyl-[acyl-carrier protein] -> H2O + Trans-Oct-2-enoyl-[acyl-carrier protein]  (cytosol)
   Genes: fabZ [WP_035673111_1]

11. Enoyl-[acyl-carrier-protein] reductase (NADH) (n-C8:0), EC 2.3.1.-
   H+ + Nicotinamide adenine dinucleotide - reduced + Trans-Oct-2-enoyl-[acyl-carrier protein] -> Nicotinamide adenine dinucleotide + Octanoyl-ACP (n-C8:0ACP)  (cytosol)
   Genes: fabI [WP_014240318_1] or fabI [WP_035674831_1] or OH82_RS09895 [WP_035677978_1]

12. 3-oxoacyl-[acyl-carrier-protein] synthase (n-C10:0), EC 2.3.1.86
   H+ + Malonyl-[acyl-carrier protein] + Octanoyl-ACP (n-C8:0ACP) -> 3-Oxodecanoyl-[acyl-carrier protein] + Acyl carrier protein + CO2  (cytosol)
   Genes: OH82_RS23675 [WP_014240746_1] or OH82_RS25890 [WP_035671846_1] or OH82_RS25875 [WP_035671857_1] or fabF [WP_035673701_1] or OH82_RS00360 [WP_035678947_1] or OH82_RS06990 [WP_035680615_1]

13. 3-oxoacyl-[acyl-carrier-protein] reductase (n-C10:0), EC 2.3.1.86
   3-Oxodecanoyl-[acyl-carrier protein] + H+ + Nicotinamide adenine dinucleotide phosphate - reduced <-> (R)-3-Hydroxydecanoyl-[acyl-carrier protein] + Nicotinamide adenine dinucleotide phosphate  (cytosol)
   Genes: fabG [WP_014240382_1] or phbB [WP_035669664_1] or OH82_RS09440 [WP_035678969_1] or phbB [WP_035682412_1]

14. 3-hydroxyacyl-[acyl-carrier-protein] dehydratase (n-C10:0), EC 4.2.1.59
   (R)-3-Hydroxydecanoyl-[acyl-carrier protein] -> H2O + Trans-Dec-2-enoyl-[acyl-carrier protein]  (cytosol)
   Genes: fabZ [WP_035673111_1]

15. Enoyl-[acyl-carrier-protein] reductase (NADH) (n-C10:0), EC 2.3.1.-
   H+ + Nicotinamide adenine dinucleotide - reduced + Trans-Dec-2-enoyl-[acyl-carrier protein] -> Decanoyl-ACP (n-C10:0ACP) + Nicotinamide adenine dinucleotide  (cytosol)
   Genes: fabI [WP_014240318_1] or fabI [WP_035674831_1] or OH82_RS09895 [WP_035677978_1]

16. 3-oxoacyl-[acyl-carrier-protein] synthase (n-C12:0), EC 2.3.1.86
   Decanoyl-ACP (n-C10:0ACP) + H+ + Malonyl-[acyl-carrier protein] -> 3-Oxododecanoyl-[acyl-carrier protein] + Acyl carrier protein + CO2  (cytosol)
   Genes: OH82_RS23675 [WP_014240746_1] or OH82_RS25890 [WP_035671846_1] or OH82_RS25875 [WP_035671857_1] or fabF [WP_035673701_1] or OH82_RS00360 [WP_035678947_1] or OH82_RS06990 [WP_035680615_1]

17. 3-oxoacyl-[acyl-carrier-protein] reductase (n-C12:0), EC 2.3.1.86
   3-Oxododecanoyl-[acyl-carrier protein] + H+ + Nicotinamide adenine dinucleotide phosphate - reduced <-> (R)-3-Hydroxydodecanoyl-[acyl-carrier protein] + Nicotinamide adenine dinucleotide phosphate  (cytosol)
   Genes: fabG [WP_014240382_1] or phbB [WP_035669664_1] or OH82_RS09440 [WP_035678969_1] or phbB [WP_035682412_1]

18. 3-hydroxyacyl-[acyl-carrier-protein] dehydratase (n-C12:0), EC 4.2.1.59
   (R)-3-Hydroxydodecanoyl-[acyl-carrier protein] -> H2O + Trans-Dodec-2-enoyl-[acyl-carrier protein]  (cytosol)
   Genes: fabZ [WP_035673111_1]

19. Enoyl-[acyl-carrier-protein] reductase (NADH) (n-C12:0), EC 2.3.1.-
   H+ + Nicotinamide adenine dinucleotide - reduced + Trans-Dodec-2-enoyl-[acyl-carrier protein] -> Dodecanoyl-ACP (n-C12:0ACP) + Nicotinamide adenine dinucleotide  (cytosol)
   Genes: fabI [WP_014240318_1] or fabI [WP_035674831_1] or OH82_RS09895 [WP_035677978_1]

20. 3-oxoacyl-[acyl-carrier-protein] synthase (n-C14:0), EC 2.3.1.86
   Dodecanoyl-ACP (n-C12:0ACP) + H+ + Malonyl-[acyl-carrier protein] -> 3-Oxotetradecanoyl-[acyl-carrier protein] + Acyl carrier protein + CO2  (cytosol)
   Genes: OH82_RS23675 [WP_014240746_1] or OH82_RS25890 [WP_035671846_1] or OH82_RS25875 [WP_035671857_1] or fabF [WP_035673701_1] or OH82_RS00360 [WP_035678947_1] or OH82_RS06990 [WP_035680615_1]

21. 3-oxoacyl-[acyl-carrier-protein] reductase (n-C14:0), EC 2.3.1.86
   3-Oxotetradecanoyl-[acyl-carrier protein] + H+ + Nicotinamide adenine dinucleotide phosphate - reduced <-> (R)-3-Hydroxytetradecanoyl-[acyl-carrier protein] + Nicotinamide adenine dinucleotide phosphate  (cytosol)
   Genes: fabG [WP_014240382_1] or phbB [WP_035669664_1] or OH82_RS09440 [WP_035678969_1] or phbB [WP_035682412_1]

22. 3-hydroxyacyl-[acyl-carrier-protein] dehydratase (n-C14:0), EC 4.2.1.59
   (R)-3-Hydroxytetradecanoyl-[acyl-carrier protein] -> H2O + Trans-Tetradec-2-enoyl-[acyl-carrier protein]  (cytosol)
   Genes: fabZ [WP_035673111_1]

23. Enoyl-[acyl-carrier-protein] reductase (NADH) (n-C14:0), EC 2.3.1.-
   H+ + Nicotinamide adenine dinucleotide - reduced + Trans-Tetradec-2-enoyl-[acyl-carrier protein] -> Myristoyl-ACP (n-C14:0ACP) + Nicotinamide adenine dinucleotide  (cytosol)
   Genes: fabI [WP_014240318_1] or fabI [WP_035674831_1] or OH82_RS09895 [WP_035677978_1]

24. 3-oxoacyl-[acyl-carrier-protein] synthase (n-C16:0), EC 2.3.1.86
   H+ + Malonyl-[acyl-carrier protein] + Myristoyl-ACP (n-C14:0ACP) -> 3-Oxohexadecanoyl-[acyl-carrier protein] + Acyl carrier protein + CO2  (cytosol)
   Genes: OH82_RS23675 [WP_014240746_1] or OH82_RS25890 [WP_035671846_1] or OH82_RS25875 [WP_035671857_1] or fabF [WP_035673701_1] or OH82_RS00360 [WP_035678947_1] or OH82_RS06990 [WP_035680615_1]

25. 3-oxoacyl-[acyl-carrier-protein] reductase (n-C16:0), EC 2.3.1.86
   3-Oxohexadecanoyl-[acyl-carrier protein] + H+ + Nicotinamide adenine dinucleotide phosphate - reduced <-> R-3-hydroxypalmitoyl-[acyl-carrier protein] + Nicotinamide adenine dinucleotide phosphate  (cytosol)
   Genes: fabG [WP_014240382_1] or phbB [WP_035669664_1] or OH82_RS09440 [WP_035678969_1] or phbB [WP_035682412_1]

26. 3-hydroxyacyl-[acyl-carrier-protein] dehydratase (n-C16:0), EC 4.2.1.59
   R-3-hydroxypalmitoyl-[acyl-carrier protein] -> H2O + Trans-Hexadec-2-enoyl-[acyl-carrier protein]  (cytosol)
   Genes: fabZ [WP_035673111_1]

27. Enoyl-[acyl-carrier-protein] reductase (NADH) (n-C16:0), EC 1.3.1.9
   H+ + Nicotinamide adenine dinucleotide - reduced + Trans-Hexadec-2-enoyl-[acyl-carrier protein] -> Nicotinamide adenine dinucleotide + Palmitoyl-ACP (n-C16:0ACP)  (cytosol)
   Genes: fabI [WP_014240318_1] or fabI [WP_035674831_1] or OH82_RS09895 [WP_035677978_1]

28. 3-oxoacyl-[acyl-carrier-protein] synthase (n-C18:0), EC 2.3.1.41
   H+ + Malonyl-[acyl-carrier protein] + Palmitoyl-ACP (n-C16:0ACP) -> 3-Oxooctadecanoyl-[acyl-carrier protein] + Acyl carrier protein + CO2  (cytosol)
   Genes: OH82_RS23675 [WP_014240746_1] or OH82_RS25890 [WP_035671846_1] or OH82_RS25875 [WP_035671857_1] or fabF [WP_035673701_1] or OH82_RS00360 [WP_035678947_1] or OH82_RS06990 [WP_035680615_1]

29. 3-oxoacyl-[acyl-carrier-protein] reductase (n-C18:0), EC 1.1.1.100
   3-Oxooctadecanoyl-[acyl-carrier protein] + H+ + Nicotinamide adenine dinucleotide phosphate - reduced <-> (R)-3-Hydroxyoctadecanoyl-[acyl-carrier protein] + Nicotinamide adenine dinucleotide phosphate  (cytosol)
   Genes: fabG [WP_014240382_1] or phbB [WP_035669664_1] or OH82_RS09440 [WP_035678969_1] or phbB [WP_035682412_1]

30. 3-hydroxyacyl-[acyl-carrier-protein] dehydratase (n-C18:0), EC 4.2.1.61
   (R)-3-Hydroxyoctadecanoyl-[acyl-carrier protein] -> H2O + Trans-octadec-2-enoyl-[acyl-carrier protein]  (cytosol)
   Genes: fabZ [WP_035673111_1]

31. Enoyl-[acyl-carrier-protein] reductase (NADH) (n-C18:0), EC 1.3.1.9
   H+ + Nicotinamide adenine dinucleotide - reduced + Trans-octadec-2-enoyl-[acyl-carrier protein] -> Nicotinamide adenine dinucleotide + Octadecanoyl-ACP (n-C18:0ACP)  (cytosol)
   Genes: fabI [WP_014240318_1] or fabI [WP_035674831_1] or OH82_RS09895 [WP_035677978_1]

32. Enoyl-[acyl-carrier-protein] reductase (NADPH) (n-C18:0), EC 1.3.1.10
   H+ + Nicotinamide adenine dinucleotide phosphate - reduced + Trans-octadec-2-enoyl-[acyl-carrier protein] -> Nicotinamide adenine dinucleotide phosphate + Octadecanoyl-ACP (n-C18:0ACP)  (cytosol)
   Genes: fabI [WP_014240318_1] or fabI [WP_035674831_1]

33. Acyl-[acyl-carrier-protein] synthetase (n-C14:0), EC 6.2.1.20
   Acyl carrier protein + ATP + Tetradecanoate (n-C14:0) -> AMP + Myristoyl-ACP (n-C14:0ACP) + Diphosphate  (cytosol)
   Genes: OH82_RS17705 [WP_059399534_1] or (OH82_RS04415 [WP_014240383_1] and OH82_RS17705 [WP_059399534_1])

34. Acyl-[acyl-carrier-protein] synthetase  (n-C14:1), EC 6.2.1.20
   Acyl carrier protein + ATP + Tetradecenoate (n-C14:1) -> AMP + Diphosphate + Cis-tetradec-7-enoyl-[acyl-carrier protein] (n-C14:1)  (cytosol)
   Genes: OH82_RS17705 [WP_059399534_1] or (OH82_RS04415 [WP_014240383_1] and OH82_RS17705 [WP_059399534_1])

35. 3-oxoacyl-[acyl-carrier-protein] synthase (n-C16:1), EC 2.3.1.41
   H+ + Malonyl-[acyl-carrier protein] + Cis-tetradec-7-enoyl-[acyl-carrier protein] (n-C14:1) -> 3-oxo-cis-palm-9-eoyl-[acyl-carrier protein] + Acyl carrier protein + CO2  (cytosol)
   Genes: OH82_RS23675 [WP_014240746_1] or OH82_RS25890 [WP_035671846_1] or OH82_RS25875 [WP_035671857_1] or fabF [WP_035673701_1] or OH82_RS00360 [WP_035678947_1] or OH82_RS06990 [WP_035680615_1]

36. 3-oxoacyl-[acyl-carrier-protein] reductase (n-C16:1), EC 1.1.1.100
   3-oxo-cis-palm-9-eoyl-[acyl-carrier protein] + H+ + Nicotinamide adenine dinucleotide phosphate - reduced -> (R)-3-hydroxy-cis-palm-9-eoyl-[acyl-carrier protein] + Nicotinamide adenine dinucleotide phosphate  (cytosol)
   Genes: fabG [WP_014240382_1] or phbB [WP_035669664_1] or OH82_RS09440 [WP_035678969_1] or phbB [WP_035682412_1]

37. 3-hydroxyacyl-[acyl-carrier-protein] dehydratase (n-C16:1), EC 4.2.1.61
   (R)-3-hydroxy-cis-palm-9-eoyl-[acyl-carrier protein] -> H2O + Trans-3-cis-9-palmitoleoyl-[acyl-carrier protein]  (cytosol)
   Genes: fabZ [WP_035673111_1]

38. Enoyl-[acyl-carrier-protein] reductase (NADH) (n-C16:1), EC 1.3.1.9
   H+ + Nicotinamide adenine dinucleotide - reduced + Trans-3-cis-9-palmitoleoyl-[acyl-carrier protein] -> Cis-hexadec-9-enoyl-[acyl-carrier protein] (n-C16:1) + Nicotinamide adenine dinucleotide  (cytosol)
   Genes: fabI [WP_014240318_1] or fabI [WP_035674831_1] or OH82_RS09895 [WP_035677978_1]

39. 3-oxoacyl-[acyl-carrier-protein] synthase (n-C18:1), EC 2.3.1.179
   H+ + Cis-hexadec-9-enoyl-[acyl-carrier protein] (n-C16:1) + Malonyl-[acyl-carrier protein] -> 3-oxo-cis-vacc-11-enoyl-[acyl-carrier protein] + Acyl carrier protein + CO2  (cytosol)
   Genes: OH82_RS23675 [WP_014240746_1] or OH82_RS25890 [WP_035671846_1] or OH82_RS25875 [WP_035671857_1] or fabF [WP_035673701_1] or OH82_RS00360 [WP_035678947_1] or OH82_RS06990 [WP_035680615_1]

40. 3-oxoacyl-[acyl-carrier-protein] reductase (n-C18:1), EC 1.1.1.100
   3-oxo-cis-vacc-11-enoyl-[acyl-carrier protein] + H+ + Nicotinamide adenine dinucleotide phosphate - reduced -> (R)-3-hydroxy-cis-vacc-11-enoyl-[acyl-carrier protein] + Nicotinamide adenine dinucleotide phosphate  (cytosol)
   Genes: fabG [WP_014240382_1] or phbB [WP_035669664_1] or OH82_RS09440 [WP_035678969_1] or phbB [WP_035682412_1]

41. 3-hydroxyacyl-[acyl-carrier-protein] dehydratase (n-C18:1), EC 4.2.1.61
   (R)-3-hydroxy-cis-vacc-11-enoyl-[acyl-carrier protein] -> H2O + Trans-3-cis-11-vacceoyl-[acyl-carrier protein]  (cytosol)
   Genes: fabZ [WP_035673111_1]

42. Enoyl-[acyl-carrier-protein] reductase (NADH) (n-C18:1), EC 1.3.1.9
   H+ + Nicotinamide adenine dinucleotide - reduced + Trans-3-cis-11-vacceoyl-[acyl-carrier protein] -> Nicotinamide adenine dinucleotide + Cis-octadec-11-enoyl-[acyl-carrier protein] (n-C18:1)  (cytosol)
   Genes: fabI [WP_014240318_1] or fabI [WP_035674831_1] or OH82_RS09895 [WP_035677978_1]

43. Enoyl-[acyl-carrier-protein] reductase (NADPH) (n-C18:1), EC 1.3.1.10
   H+ + Nicotinamide adenine dinucleotide phosphate - reduced + Trans-3-cis-11-vacceoyl-[acyl-carrier protein] -> Nicotinamide adenine dinucleotide phosphate + Cis-octadec-11-enoyl-[acyl-carrier protein] (n-C18:1)  (cytosol)
   Genes: fabI [WP_014240318_1] or fabI [WP_035674831_1]

44. Acyl-[acyl-carrier-protein] synthetase  (n-C16:0), EC 6.2.1.20
   Acyl carrier protein + ATP + Hexadecanoate (n-C16:0) -> AMP + Palmitoyl-ACP (n-C16:0ACP) + Diphosphate  (cytosol)
   Genes: OH82_RS17705 [WP_059399534_1] or (OH82_RS04415 [WP_014240383_1] and OH82_RS17705 [WP_059399534_1])

45. Acyl-[acyl-carrier-protein] synthetase  (n-C16:1)
   Acyl carrier protein + ATP + Hexadecenoate (n-C16:1) -> AMP + Cis-hexadec-9-enoyl-[acyl-carrier protein] (n-C16:1) + Diphosphate  (cytosol)
   Genes: OH82_RS17705 [WP_059399534_1] or (OH82_RS04415 [WP_014240383_1] and OH82_RS17705 [WP_059399534_1])

46. Acyl-[acyl-carrier-protein] synthetase  (n-C18:1)
   Acyl carrier protein + ATP + Octadecenoate (n-C18:1) -> AMP + Cis-octadec-11-enoyl-[acyl-carrier protein] (n-C18:1) + Diphosphate  (cytosol)
   Genes: OH82_RS17705 [WP_059399534_1] or (OH82_RS04415 [WP_014240383_1] and OH82_RS17705 [WP_059399534_1])

47. Acyl-[acyl-carrier-protein] synthetase  (n-C18:0), EC 6.2.1.20
   Acyl carrier protein + ATP + Octadecanoate (n-C18:0) -> AMP + Octadecanoyl-ACP (n-C18:0ACP) + Diphosphate  (cytosol)
   Genes: OH82_RS04415 [WP_014240383_1] and OH82_RS17705 [WP_059399534_1]

48. Acyl-[acyl-carrier-protein] synthetase  (n-C12:0), EC 6.2.1.
   Acyl carrier protein + ATP + Dodecanoate (n-C12:0) -> AMP + Dodecanoyl-ACP (n-C12:0ACP) + Diphosphate  (cytosol)
   Genes: OH82_RS04415 [WP_014240383_1] and OH82_RS17705 [WP_059399534_1]

49. Acyl-[acyl-carrier-protein] synthetase  (n-C8:0), EC 6.2.1.
   Acyl carrier protein + ATP + Octanoate (n-C8:0) -> AMP + Octanoyl-ACP (n-C8:0ACP) + Diphosphate  (cytosol)
   Genes: OH82_RS04415 [WP_014240383_1] and OH82_RS17705 [WP_059399534_1]

50. Enoyl-[acyl-carrier-protein] reductase (NADPH) (n-C16:1), EC 1.3.1.10
   H+ + Nicotinamide adenine dinucleotide phosphate - reduced + Trans-3-cis-9-palmitoleoyl-[acyl-carrier protein] -> Cis-hexadec-9-enoyl-[acyl-carrier protein] (n-C16:1) + Nicotinamide adenine dinucleotide phosphate  (cytosol)
   Genes: fabI [WP_014240318_1] or fabI [WP_035674831_1]

51. Enoyl-[acyl-carrier-protein] reductase (NADPH) (n-C16:0), EC 1.3.1.10
   H+ + Nicotinamide adenine dinucleotide phosphate - reduced + Trans-Hexadec-2-enoyl-[acyl-carrier protein] -> Nicotinamide adenine dinucleotide phosphate + Palmitoyl-ACP (n-C16:0ACP)  (cytosol)
   Genes: fabI [WP_014240318_1] or fabI [WP_035674831_1]

52. Enoyl-[acyl-carrier-protein] reductase (NADPH) (n-C14:0), EC 2.3.1.86
   H+ + Nicotinamide adenine dinucleotide phosphate - reduced + Trans-Tetradec-2-enoyl-[acyl-carrier protein] -> Myristoyl-ACP (n-C14:0ACP) + Nicotinamide adenine dinucleotide phosphate  (cytosol)
   Genes: fabI [WP_014240318_1] or fabI [WP_035674831_1]

53. Enoyl-[acyl-carrier-protein] reductase (NADPH) (n-C12:0), EC 2.3.1.86
   H+ + Nicotinamide adenine dinucleotide phosphate - reduced + Trans-Dodec-2-enoyl-[acyl-carrier protein] -> Dodecanoyl-ACP (n-C12:0ACP) + Nicotinamide adenine dinucleotide phosphate  (cytosol)
   Genes: fabI [WP_014240318_1] or fabI [WP_035674831_1]

54. Enoyl-[acyl-carrier-protein] reductase (NADPH) (n-C10:0), EC 2.3.1.86
   H+ + Nicotinamide adenine dinucleotide phosphate - reduced + Trans-Dec-2-enoyl-[acyl-carrier protein] -> Decanoyl-ACP (n-C10:0ACP) + Nicotinamide adenine dinucleotide phosphate  (cytosol)
   Genes: fabI [WP_014240318_1] or fabI [WP_035674831_1]

55. Trans-2-decenoyl-ACP isomerase
   Trans-Dec-2-enoyl-[acyl-carrier protein] <-> Cis-dec-3-enoyl-[acyl-carrier protein] (n-C10:1)  (cytosol)
   Genes: fabZ [WP_035673111_1]

56. 3-oxoacyl-[acyl-carrier-protein] synthase (n-C12:1), EC 2.3.1.41
   Cis-dec-3-enoyl-[acyl-carrier protein] (n-C10:1) + H+ + Malonyl-[acyl-carrier protein] -> 3-oxo-cis-dodec-5-enoyl-[acyl-carrier protein] + Acyl carrier protein + CO2  (cytosol)
   Genes: OH82_RS23675 [WP_014240746_1] or OH82_RS25890 [WP_035671846_1] or OH82_RS25875 [WP_035671857_1] or fabF [WP_035673701_1] or OH82_RS00360 [WP_035678947_1] or OH82_RS06990 [WP_035680615_1]

57. 3-oxoacyl-[acyl-carrier-protein] reductase (n-C12:1), EC 1.1.1.100
   3-oxo-cis-dodec-5-enoyl-[acyl-carrier protein] + H+ + Nicotinamide adenine dinucleotide phosphate - reduced -> (R)-3-hydroxy-cis-dodec-5-enoyl-[acyl-carrier protein] + Nicotinamide adenine dinucleotide phosphate  (cytosol)
   Genes: fabG [WP_014240382_1] or phbB [WP_035669664_1] or OH82_RS09440 [WP_035678969_1] or phbB [WP_035682412_1]

58. 3-hydroxyacyl-[acyl-carrier-protein] dehydratase (n-C12:1), EC 4.2.1.61
   (R)-3-hydroxy-cis-dodec-5-enoyl-[acyl-carrier protein] -> H2O + Trans-3-cis-5-dodecenoyl-[acyl-carrier protein]  (cytosol)
   Genes: fabZ [WP_035673111_1]

59. Enoyl-[acyl-carrier-protein] reductase (NADH) (n-C12:1), EC 1.3.1.9
   H+ + Nicotinamide adenine dinucleotide - reduced + Trans-3-cis-5-dodecenoyl-[acyl-carrier protein] -> Cis-dodec-5-enoyl-[acyl-carrier protein] (n-C12:1) + Nicotinamide adenine dinucleotide  (cytosol)
   Genes: fabI [WP_014240318_1] or fabI [WP_035674831_1] or OH82_RS09895 [WP_035677978_1]

60. 3-oxoacyl-[acyl-carrier-protein] synthase (n-C14:1), EC 2.3.1.41
   Cis-dodec-5-enoyl-[acyl-carrier protein] (n-C12:1) + H+ + Malonyl-[acyl-carrier protein] -> 3-oxo-cis-myristol-7-eoyl-[acyl-carrier protein] + Acyl carrier protein + CO2  (cytosol)
   Genes: OH82_RS23675 [WP_014240746_1] or OH82_RS25890 [WP_035671846_1] or OH82_RS25875 [WP_035671857_1] or fabF [WP_035673701_1] or OH82_RS00360 [WP_035678947_1] or OH82_RS06990 [WP_035680615_1]

61. 3-oxoacyl-[acyl-carrier-protein] reductase (n-C14:1), EC 1.1.1.100
   3-oxo-cis-myristol-7-eoyl-[acyl-carrier protein] + H+ + Nicotinamide adenine dinucleotide phosphate - reduced -> (R)-3-hydroxy-cis-myristol-7-eoyl-[acyl-carrier protein] + Nicotinamide adenine dinucleotide phosphate  (cytosol)
   Genes: fabG [WP_014240382_1] or phbB [WP_035669664_1] or OH82_RS09440 [WP_035678969_1] or phbB [WP_035682412_1]

62. 3-hydroxyacyl-[acyl-carrier-protein] dehydratase (n-C14:1), EC 4.2.1.61
   (R)-3-hydroxy-cis-myristol-7-eoyl-[acyl-carrier protein] -> H2O + Trans-3-cis-7-myristoleoyl-[acyl-carrier protein]  (cytosol)
   Genes: fabZ [WP_035673111_1]

63. Enoyl-[acyl-carrier-protein] reductase (NADH) (n-C14:1), EC 1.3.1.9
   H+ + Nicotinamide adenine dinucleotide - reduced + Trans-3-cis-7-myristoleoyl-[acyl-carrier protein] -> Nicotinamide adenine dinucleotide + Cis-tetradec-7-enoyl-[acyl-carrier protein] (n-C14:1)  (cytosol)
   Genes: fabI [WP_014240318_1] or fabI [WP_035674831_1] or OH82_RS09895 [WP_035677978_1]

64. Enoyl-[acyl-carrier-protein] reductase (NADPH) (n-C14:1), EC 1.3.1.10
   H+ + Nicotinamide adenine dinucleotide phosphate - reduced + Trans-3-cis-7-myristoleoyl-[acyl-carrier protein] -> Nicotinamide adenine dinucleotide phosphate + Cis-tetradec-7-enoyl-[acyl-carrier protein] (n-C14:1)  (cytosol)
   Genes: fabI [WP_014240318_1] or fabI [WP_035674831_1]

65. Enoyl-[acyl-carrier-protein] reductase (NADPH) (n-C12:1), EC 1.3.1.10
   H+ + Nicotinamide adenine dinucleotide phosphate - reduced + Trans-3-cis-5-dodecenoyl-[acyl-carrier protein] -> Cis-dodec-5-enoyl-[acyl-carrier protein] (n-C12:1) + Nicotinamide adenine dinucleotide phosphate  (cytosol)
   Genes: fabI [WP_014240318_1] or fabI [WP_035674831_1]

66. Enoyl-[acyl-carrier-protein] reductase (NADPH) (n-C8:0), EC 2.3.1.86
   H+ + Nicotinamide adenine dinucleotide phosphate - reduced + Trans-Oct-2-enoyl-[acyl-carrier protein] -> Nicotinamide adenine dinucleotide phosphate + Octanoyl-ACP (n-C8:0ACP)  (cytosol)
   Genes: fabI [WP_014240318_1] or fabI [WP_035674831_1]

67. Enoyl-[acyl-carrier-protein] reductase (NADPH) (n-C6:0), EC 2.3.1.86
   H+ + Nicotinamide adenine dinucleotide phosphate - reduced + Trans-Hex-2-enoyl-[acyl-carrier protein] -> Hexanoyl-ACP (n-C6:0ACP) + Nicotinamide adenine dinucleotide phosphate  (cytosol)
   Genes: fabI [WP_014240318_1] or fabI [WP_035674831_1]

68. Enoyl-[acyl-carrier-protein] reductase (NADPH) (n-C4:0), EC 2.3.1.86
   But-2-enoyl-[acyl-carrier protein] + H+ + Nicotinamide adenine dinucleotide phosphate - reduced -> Butyryl-ACP (n-C4:0ACP) + Nicotinamide adenine dinucleotide phosphate  (cytosol)
   Genes: fabI [WP_014240318_1] or fabI [WP_035674831_1]

69. D-alanine-D-alanine ligase (reversible), EC 6.3.2.4
   2 D-Alanine + ATP <-> ADP + D-Alanyl-D-alanine + H+ + Phosphate  (cytosol)
   Genes: OH82_RS16045 [WP_035675402_1]

70. UDP-N-acetylmuramoyl-L-alanyl-D-glutamyl-meso-2,6-diaminopimeloyl-D-alanyl-D-alanine synthetase, EC 6.3.2.10
   D-Alanyl-D-alanine + ATP + UDP-N-acetylmuramoyl-L-alanyl-D-gamma-glutamyl-meso-2,6-diaminopimelate -> ADP + H+ + Phosphate + UDP-N-acetylmuramoyl-L-alanyl-D-glutamyl-meso-2,6-diaminopimeloyl-D-alanyl-D-alanine  (cytosol)
   Genes: OH82_RS16085 [WP_035675378_1]

71. Phospho-N-acetylmuramoyl-pentapeptide-transferase (meso-2,6-diaminopimelate), EC 2.7.8.13
   Undecaprenyl phosphate + UDP-N-acetylmuramoyl-L-alanyl-D-glutamyl-meso-2,6-diaminopimeloyl-D-alanyl-D-alanine -> Undecaprenyl-diphospho-N-acetylmuramoyl-L-alanyl-D-glutamyl-meso-2,6-diaminopimeloyl-D-alanyl-D-alanine + UMP  (cytosol)
   Genes: mraY [WP_035675379_1]

72. UDP-N-acetylglucosamine-N-acetylmuramyl-(pentapeptide)pyrophosphoryl-undecaprenol N-acetylglucosamine transferase, EC 2.4.1.227
   UDP-N-acetyl-D-glucosamine + Undecaprenyl-diphospho-N-acetylmuramoyl-L-alanyl-D-glutamyl-meso-2,6-diaminopimeloyl-D-alanyl-D-alanine -> H+ + Undecaprenyl-diphospho-N-acetylmuramoyl-(N-acetylglucosamine)-L-ala-D-glu-meso-2,6-diaminopimeloyl-D-ala-D-ala + UDP  (cytosol)
   Genes: murG [WP_059398645_1]

73. Fatty-acid-CoA ligase (decanoate transport via vectoral Co-A coupling)
   ATP [cytosol] + Coenzyme A [cytosol] + Decanoate (n-C10:0) [periplasm] + H+ [periplasm] -> AMP [cytosol] + Decanoyl-CoA (n-C10:0CoA) [cytosol] + H+ [cytosol] + Diphosphate [cytosol]
   Genes: OH82_RS21100 [WP_035678256_1] or OH82_RS20805 [WP_035678391_1] or OH82_RS22985 [WP_059398810_1]

74. Fatty-acid-CoA ligase (dodecanoate transport via vectoral Co-A coupling)
   ATP [cytosol] + Coenzyme A [cytosol] + Dodecanoate (n-C12:0) [periplasm] + H+ [periplasm] -> AMP [cytosol] + Dodecanoyl-CoA (n-C12:0CoA) [cytosol] + H+ [cytosol] + Diphosphate [cytosol]
   Genes: OH82_RS21100 [WP_035678256_1] or OH82_RS20805 [WP_035678391_1] or OH82_RS22985 [WP_059398810_1]

75. Fatty-acid-CoA ligase (tetradecanoate transport via vectoral Co-A coupling)
   ATP [cytosol] + Coenzyme A [cytosol] + H+ [periplasm] + Tetradecanoate (n-C14:0) [periplasm] -> AMP [cytosol] + H+ [cytosol] + Diphosphate [cytosol] + Tetradecanoyl-CoA (n-C14:0CoA) [cytosol]
   Genes: OH82_RS21100 [WP_035678256_1] or OH82_RS20805 [WP_035678391_1] or OH82_RS22985 [WP_059398810_1]

76. Fatty-acid-CoA thioesterase (tetradecanoate), EC 3.1.2.2
   H2O + Tetradecanoyl-CoA (n-C14:0CoA) -> Coenzyme A + H+ + Tetradecanoate (n-C14:0)  (cytosol)
   Genes: OH82_RS30865 [WP_051140650_1]

77. Fatty-acid-CoA ligase (tetradecenoate transport via vectoral Co-A coupling)
   ATP [cytosol] + Coenzyme A [cytosol] + H+ [periplasm] + Tetradecenoate (n-C14:1) [periplasm] -> AMP [cytosol] + H+ [cytosol] + Diphosphate [cytosol] + Tetradecenoyl-CoA (n-C14:1CoA) [cytosol]
   Genes: OH82_RS21100 [WP_035678256_1] or OH82_RS22985 [WP_059398810_1]

78. Fatty-acid-CoA ligase (hexadecanoate transport via vectoral Co-A coupling)
   ATP [cytosol] + Coenzyme A [cytosol] + H+ [periplasm] + Hexadecanoate (n-C16:0) [periplasm] -> AMP [cytosol] + H+ [cytosol] + Palmitoyl-CoA (n-C16:0CoA) [cytosol] + Diphosphate [cytosol]
   Genes: OH82_RS21100 [WP_035678256_1] or OH82_RS20805 [WP_035678391_1] or OH82_RS22985 [WP_059398810_1]

79. Fatty-acid-CoA thioesterase (hexadecanoate), EC 3.1.2.22
   H2O + Palmitoyl-CoA (n-C16:0CoA) -> Coenzyme A + H+ + Hexadecanoate (n-C16:0)  (cytosol)
   Genes: OH82_RS30865 [WP_051140650_1]

80. Fatty-acid-CoA ligase (hexadecenoate transport via vectoral Co-A coupling)
   ATP [cytosol] + Coenzyme A [cytosol] + H+ [periplasm] + Hexadecenoate (n-C16:1) [periplasm] -> AMP [cytosol] + H+ [cytosol] + Hexadecenoyl-CoA (n-C16:1CoA) [cytosol] + Diphosphate [cytosol]
   Genes: OH82_RS21100 [WP_035678256_1] or OH82_RS22985 [WP_059398810_1]

81. Fatty-acid-CoA thioesterase (hexadecenoate)
   H2O + Hexadecenoyl-CoA (n-C16:1CoA) -> Coenzyme A + H+ + Hexadecenoate (n-C16:1)  (cytosol)
   Genes: OH82_RS30865 [WP_051140650_1]

82. Fatty-acid-CoA ligase (octadecanoate transport via vectoral Co-A coupling)
   ATP [cytosol] + Coenzyme A [cytosol] + H+ [periplasm] + Octadecanoate (n-C18:0) [periplasm] -> AMP [cytosol] + H+ [cytosol] + Diphosphate [cytosol] + Stearoyl-CoA (n-C18:0CoA) [cytosol]
   Genes: OH82_RS21100 [WP_035678256_1] or OH82_RS22985 [WP_059398810_1]

83. Fatty-acid-CoA ligase (octadecenoate transport via vectoral Co-A coupling)
   ATP [cytosol] + Coenzyme A [cytosol] + H+ [periplasm] + Octadecenoate (n-C18:1) [periplasm] -> AMP [cytosol] + H+ [cytosol] + Octadecenoyl-CoA (n-C18:1CoA) [cytosol] + Diphosphate [cytosol]
   Genes: OH82_RS21100 [WP_035678256_1] or OH82_RS22985 [WP_059398810_1]

84. Fatty-acid-CoA ligase (hexanoate transport via vectoral Co-A coupling)
   ATP [cytosol] + Coenzyme A [cytosol] + H+ [periplasm] + Hexanoate (n-C6:0) [periplasm] -> AMP [cytosol] + H+ [cytosol] + Hexanoyl-CoA (n-C6:0CoA) [cytosol] + Diphosphate [cytosol]
   Genes: OH82_RS21100 [WP_035678256_1] or OH82_RS20805 [WP_035678391_1] or OH82_RS22985 [WP_059398810_1]

85. Fatty-acid-CoA thioesterase (hexanoate)
   H2O + Hexanoyl-CoA (n-C6:0CoA) -> Coenzyme A + H+ + Hexanoate (n-C6:0)  (cytosol)

86. Fatty-acid-CoA ligase (octanoate transport via vectoral Co-A coupling)
   ATP [cytosol] + Coenzyme A [cytosol] + H+ [periplasm] + Octanoate (n-C8:0) [periplasm] -> AMP [cytosol] + H+ [cytosol] + Octanoyl-CoA (n-C8:0CoA) [cytosol] + Diphosphate [cytosol]
   Genes: OH82_RS21100 [WP_035678256_1] or OH82_RS20805 [WP_035678391_1] or OH82_RS22985 [WP_059398810_1]

87. Fatty-acid-CoA thioesterase (octanoate)
   H2O + Octanoyl-CoA (n-C8:0CoA) -> Coenzyme A + H+ + Octanoate (n-C8:0)  (cytosol)

88. Glucosamine-1-phosphate N-acetyltransferase, EC 2.3.1.157
   Acetyl-CoA + D-Glucosamine 1-phosphate -> N-Acetyl-D-glucosamine 1-phosphate + Coenzyme A + H+  (cytosol)
   Genes: glmU [WP_035674392_1]

89. UDP-N-acetylglucosamine diphosphorylase, EC 2.7.7.23
   N-Acetyl-D-glucosamine 1-phosphate + H+ + UTP -> Diphosphate + UDP-N-acetyl-D-glucosamine  (cytosol)
   Genes: glmU [WP_035674392_1]

90. UDP-N-acetylglucosamine 1-carboxyvinyltransferase, EC 2.5.1.7
   Phosphoenolpyruvate + UDP-N-acetyl-D-glucosamine -> Phosphate + UDP-N-acetyl-3-O-(1-carboxyvinyl)-D-glucosamine  (cytosol)
   Genes: murA [WP_035674026_1]

91. UDP-N-acetylenolpyruvoylglucosamine reductase, EC 1.3.1.98
   H+ + Nicotinamide adenine dinucleotide phosphate - reduced + UDP-N-acetyl-3-O-(1-carboxyvinyl)-D-glucosamine -> Nicotinamide adenine dinucleotide phosphate + UDP-N-acetylmuramate  (cytosol)
   Genes: murB [WP_035675399_1]

92. UDP-N-acetylmuramoyl-L-alanine synthetase, EC 6.3.2.8
   L-Alanine + ATP + UDP-N-acetylmuramate -> ADP + H+ + Phosphate + UDP-N-acetylmuramoyl-L-alanine  (cytosol)
   Genes: murC [WP_014241223_1]

93. UDP-N-acetylmuramoyl-L-alanyl-D-glutamate synthetase, EC 6.3.2.9
   ATP + D-Glutamate + UDP-N-acetylmuramoyl-L-alanine -> ADP + H+ + Phosphate + UDP-N-acetylmuramoyl-L-alanyl-D-glutamate  (cytosol)
   Genes: murD [WP_035675382_1]

94. UDP-N-acetylmuramoyl-L-alanyl-D-glutamyl-meso-2,6-diaminopimelate synthetase, EC 6.3.2.13
   Meso-2,6-Diaminoheptanedioate + ATP + UDP-N-acetylmuramoyl-L-alanyl-D-glutamate -> ADP + H+ + Phosphate + UDP-N-acetylmuramoyl-L-alanyl-D-gamma-glutamyl-meso-2,6-diaminopimelate  (cytosol)
   Genes: WP_079285134.1

95. Alpha-D-glucose cytidylyltransferase, EC 2.7.7.33
   CTP + D-Glucose 1-phosphate + H+ <-> Diphosphate + CDP-glucose  (cytosol)

96. CDP glucose 4 6 dehydratase, EC 4.2.1.45
   CDP-glucose -> H2O + CDP-4-dehydro-6-deoxy-D-glucose  (cytosol)

97. CDP 4 dehydro 6 deoxyglucose reductase
   H+ + Nicotinamide adenine dinucleotide - reduced + CDP-4-dehydro-6-deoxy-D-glucose -> H2O + Nicotinamide adenine dinucleotide + CDP-4-dehydro-3-6-dideoxy-D-glucose  (cytosol)

98. CDP abequose synthase
   H+ + Nicotinamide adenine dinucleotide - reduced + CDP-4-dehydro-3-6-dideoxy-D-glucose -> Nicotinamide adenine dinucleotide + CDP-abequose  (cytosol)

99. Glucose-1-phosphate thymidylyltransferase, EC 2.7.7.24
   DTTP + D-Glucose 1-phosphate + H+ -> DTDPglucose + Diphosphate  (cytosol)
   Genes: rfbA [WP_035683311_1] or OH82_RS11170 [WP_079285527_1]

100. DTDPglucose 4,6-dehydratase, EC 4.2.1.46
   DTDPglucose -> DTDP-4-dehydro-6-deoxy-D-glucose + H2O  (cytosol)
   Genes: OH82_RS19060 [WP_035679701_1] or WP_035683243.1 or OH82_RS11270 [WP_051141013_1] or OH82_RS24645 [WP_059398940_1] or rfbB [WP_059399830_1] or OH82_RS11000 [WP_059399848_1]

101. DTDP-4-dehydrorhamnose 3,5-epimerase, EC 5.1.3.13
   DTDP-4-dehydro-6-deoxy-D-glucose -> DTDP-4-dehydro-6-deoxy-L-mannose  (cytosol)
   Genes: rfbC [WP_035683316_1]

102. DTDP-4-dehydrorhamnose reductase, EC 1.1.1.133
   DTDP-4-dehydro-6-deoxy-L-mannose + H+ + Nicotinamide adenine dinucleotide phosphate - reduced -> DTDP-L-rhamnose + Nicotinamide adenine dinucleotide phosphate  (cytosol)
   Genes: rfbD [WP_035683314_1]

103. UTP-glucose-1-phosphate uridylyltransferase (irreversible), EC 2.7.7.9
   D-Glucose 1-phosphate + H+ + UTP -> Diphosphate + UDPglucose  (cytosol)
   Genes: galU [WP_035680877_1]

104. UDPglucose 6-dehydrogenase, EC 1.1.1.22
   H2O + 2 Nicotinamide adenine dinucleotide + UDPglucose -> 3 H+ + 2 Nicotinamide adenine dinucleotide - reduced + UDP-D-glucuronate  (cytosol)
   Genes: OH82_RS10910 [WP_035683234_1] or OH82_RS18430 [WP_079285319_1]

105. Glutamine-fructose-6-phosphate transaminase, EC 2.6.1.16
   D-Fructose 6-phosphate + L-Glutamine -> D-Glucosamine 6-phosphate + L-Glutamate  (cytosol)
   Genes: glmS [WP_035674389_1]

106. Phosphoglucosamine mutase, EC 5.4.2.10
   D-Glucosamine 1-phosphate <-> D-Glucosamine 6-phosphate  (cytosol)
   Genes: glmM [WP_035672961_1]

107. Glutamate racemase, EC 5.1.1.3
   D-Glutamate <-> L-Glutamate  (cytosol)
   Genes: murI [WP_035673627_1]

108. Murein D,D-carboxypeptidase (murein5px4p) (periplasm), EC 3.4.16.4
   H2O + Two disacharide linked murein units, pentapeptide crosslinked tetrapeptide (A2pm->D-ala) (middle of chain) -> D-Alanine + Two disacharide linked murein units, tetrapeptide corsslinked tetrapeptide (A2pm->D-ala) (middle of chain)  (extracellular space)
   Genes: WP_051140132.1

109. Murein D,D-carboxypeptidase (murein5px4px4p) (periplasm), EC 3.4.16.4
   H2O + Three disacharide linked murein units (pentapeptide crosslinked tetrapeptide (A2pm->D-ala) tetrapeptide corsslinked tetrapeptide (A2pm->D-ala)) (middle of chain) -> D-Alanine + Three disacharide linked murein units (tetrapeptide crosslinked tetrapeptide (A2pm->D-ala) & tetrapeptide corsslinked tetrapeptide (A2pm->D-ala)) (middle of chain)  (extracellular space)
   Genes: WP_051140132.1

110. Murein D,D-carboxypeptidase (murein5p5p) (periplasm), EC 3.4.16.4
   H2O + Two linked disacharide pentapeptide murein units (uncrosslinked, middle of chain) -> D-Alanine + Two linked disacharide pentapeptide and tetrapeptide murein units (uncrosslinked, middle of chain)  (extracellular space)
   Genes: WP_051140132.1

111. Murein D,D-carboxypeptidase (murein5p4p) (periplasm), EC 3.4.16.4
   H2O + Two linked disacharide pentapeptide and tetrapeptide murein units (uncrosslinked, middle of chain) -> D-Alanine + Two linked disacharide tetrapeptide murein units (uncrosslinked, middle of chain)  (extracellular space)
   Genes: WP_051140132.1

112. Murein D,D-carboxypeptidase (murein5p3p) (periplasm), EC 3.4.16.4
   H2O + Two linked disacharide pentapeptide and tripeptide murein units (uncrosslinked, middle of chain) -> D-Alanine + Two linked disacharide tetrapeptide and tripeptide murein units (uncrosslinked, middle of chain)  (extracellular space)
   Genes: WP_051140132.1

113. Myo-inositol 1-phosphatase, EC 3.1.3.25
   H2O + 1D-myo-Inositol 1-phosphate -> Myo-Inositol + Phosphate  (cytosol)
   Genes: hisN [WP_035671372_1] or OH82_RS30745 [WP_035676033_1] or OH82_RS10680 [WP_059398833_1]

114. O-antigen Acetyl-Transferase
   Acetyl-CoA + Undecaprenyl diphosphate galactose-rhamnose-mannose-abequose -> Coenzyme A + Undecaprenyl diphosphate galactose-rhamnose-mannose-abequose-acetyl  (cytosol)

115. Undecaprenyl-diphosphatase
   H2O + Undecaprenyl diphosphate -> H+ + Phosphate + Undecaprenyl phosphate  (cytosol)
   Genes: OH82_RS09965 [WP_035677959_1]

116. Undecaprenyl phosphate 4-amino-4-deoxy L-arabinose synthase
   Undecaprenyl phosphate + Uridine 5''-diphospho-{beta}-4-deoxy-4-amino-L-arabinose -> Undecaprenyl phosphate-4-amino-4-deoxy-L-arabinose + UDP  (cytosol)
   Genes: OH82_RS24300 [WP_035671033_1] or WP_051139987.1

117. GDP-mannose phyrophosphatase, EC 3.6.1.21
   GDP-D-mannose + H2O -> GMP + 2 H+ + D-Mannose 1-phosphate  (cytosol)

118. Mannose-1-phosphate guanylyltransferase (GDP), EC 2.7.7.22
   GDP + H+ + D-Mannose 1-phosphate -> GDP-D-mannose + Phosphate  (cytosol)
   Genes: WP_014198626.1 or OH82_RS10800 [WP_035683278_1]